# Cytoskeleton organisation > microtubular network > Kinesin microtubule-based motor protein activities

Organism: Carica papaya
Source: MapMan bin assignment (PLAZA 5.0)

Cytoskeleton organisation > microtubular network > Kinesin microtubule-based motor protein activities > motor protein (Kinesin-1) (1):
- Cpa.g.sc48.12

Cytoskeleton organisation > microtubular network > Kinesin microtubule-based motor protein activities > motor protein (Kinesin-12) (6):
Cpa.g.sc103.41 Cpa.g.sc12.204 Cpa.g.sc146.43 Cpa.g.sc157.6 Cpa.g.sc157.7 Cpa.g.sc62.60

Cytoskeleton organisation > microtubular network > Kinesin microtubule-based motor protein activities > motor protein (Kinesin-13) (2):
- Cpa.g.sc16.179
- Cpa.g.sc23.109

Cytoskeleton organisation > microtubular network > Kinesin microtubule-based motor protein activities > motor protein (Kinesin-14) (13):
Cpa.g.sc12.99 Cpa.g.sc151.38 Cpa.g.sc17.14 Cpa.g.sc1754.1 Cpa.g.sc229.5 Cpa.g.sc3.512 Cpa.g.sc329.2 Cpa.g.sc329.3 Cpa.g.sc48.130 Cpa.g.sc48.52 Cpa.g.sc55.32 Cpa.g.sc74.53 Cpa.g.sc81.9

Cytoskeleton organisation > microtubular network > Kinesin microtubule-based motor protein activities > motor protein (Kinesin-U) (3):
- Cpa.g.sc18.129
- Cpa.g.sc29.65
- Cpa.g.sc53.131

Cytoskeleton organisation > microtubular network > Kinesin microtubule-based motor protein activities > motor protein (Kinesin-4) (3):
- Cpa.g.sc55.112
- Cpa.g.sc21.19
- Cpa.g.sc21.164

Cytoskeleton organisation > microtubular network > Kinesin microtubule-based motor protein activities > motor protein (Kinesin-5) (3):
- Cpa.g.c30481.2
- Cpa.g.sc104.110
- Cpa.g.sc139.8

Cytoskeleton organisation > microtubular network > Kinesin microtubule-based motor protein activities > motor protein (Kinesin-6) (1):
- Cpa.g.sc26.310

Cytoskeleton organisation > microtubular network > Kinesin microtubule-based motor protein activities > motor protein (Kinesin-7) (9):
- Cpa.g.sc150.18
- Cpa.g.sc129.33
- Cpa.g.sc140.22
- Cpa.g.sc6.222
- Cpa.g.sc3.468
- Cpa.g.sc150.41
- Cpa.g.sc524.3
- Cpa.g.sc5.185
- Cpa.g.sc82.64

Cytoskeleton organisation > microtubular network > Kinesin microtubule-based motor protein activities > motor protein (Kinesin-8) (2):
- Cpa.g.sc129.33
- Cpa.g.sc13.73

Cytoskeleton organisation > microtubular network > Kinesin microtubule-based motor protein activities > motor protein (Kinesin-10) (4):
- Cpa.g.sc228.18
- Cpa.g.sc44.37
- Cpa.g.sc380.1
- Cpa.g.sc107.73

Identifier: 20.1.3
Parent bin: Cytoskeleton organisation > microtubular network
Child terms with annotated genes: Cytoskeleton organisation > microtubular network > Kinesin microtubule-based motor protein activities > motor protein (Kinesin-1) (1); Cytoskeleton organisation > microtubular network > Kinesin microtubule-based motor protein activities > motor protein (Kinesin-12) (6); Cytoskeleton organisation > microtubular network > Kinesin microtubule-based motor protein activities > motor protein (Kinesin-13) (2); Cytoskeleton organisation > microtubular network > Kinesin microtubule-based motor protein activities > motor protein (Kinesin-14) (13); Cytoskeleton organisation > microtubular network > Kinesin microtubule-based motor protein activities > motor protein (Kinesin-U) (3); Cytoskeleton organisation > microtubular network > Kinesin microtubule-based motor protein activities > motor protein (Kinesin-4) (3); Cytoskeleton organisation > microtubular network > Kinesin microtubule-based motor protein activities > motor protein (Kinesin-5) (3); Cytoskeleton organisation > microtubular network > Kinesin microtubule-based motor protein activities > motor protein (Kinesin-6) (1); Cytoskeleton organisation > microtubular network > Kinesin microtubule-based motor protein activities > motor protein (Kinesin-7) (9); Cytoskeleton organisation > microtubular network > Kinesin microtubule-based motor protein activities > motor protein (Kinesin-8) (2); Cytoskeleton organisation > microtubular network > Kinesin microtubule-based motor protein activities > motor protein (Kinesin-10) (4)
